Monobactam biosynthesis - Caulobacter vibrioides NA1000
KEGG pathway ccs00261
Organism: Caulobacter vibrioides NA1000 (Prokaryotes > Bacteria > Alphaproteobacteria > Caulobacter)
The steps and any description are KEGG's general ones. This genome's genes are matched to them by orthology.
Class: Metabolism > Biosynthesis of other secondary metabolites

Reactions
* L-Aspartate => 4-Phospho-L-aspartate. ATP + L-Aspartate <=> ADP + 4-Phospho-L-aspartate (R00480, EC 2.7.2.4). Catalysed by aspartate kinase: CCNA_00886.
* Sulfate => Adenylyl sulfate. ATP + Sulfate <=> Diphosphate + Adenylyl sulfate (R00529, EC 2.7.7.4). Catalysed by bifunctional enzyme CysN/CysC: CCNA_01549; sulfate adenylyltransferase subunit 2: CCNA_01550.
* Pyruvate + L-Aspartate 4-semialdehyde => (2S,4S)-4-Hydroxy-2,3,4,5-tetrahydrodipicolinate. L-Aspartate 4-semialdehyde + Pyruvate <=> (2S,4S)-4-Hydroxy-2,3,4,5-tetrahydrodipicolinate + H2O (R10147, EC 4.3.3.7). Catalysed by 4-hydroxy-tetrahydrodipicolinate synthase: dapA (CCNA_01253).
* (2S,4S)-4-Hydroxy-2,3,4,5-tetrahydrodipicolinate => 2,3,4,5-Tetrahydrodipicolinate. 2,3,4,5-Tetrahydrodipicolinate + NAD+ + H2O <=> (2S,4S)-4-Hydroxy-2,3,4,5-tetrahydrodipicolinate + NADH + H+ (R04198, EC 1.17.1.8). Catalysed by 4-hydroxy-tetrahydrodipicolinate reductase: CCNA_03664.
* (2S,4S)-4-Hydroxy-2,3,4,5-tetrahydrodipicolinate => 2,3,4,5-Tetrahydrodipicolinate. 2,3,4,5-Tetrahydrodipicolinate + NADP+ + H2O <=> (2S,4S)-4-Hydroxy-2,3,4,5-tetrahydrodipicolinate + NADPH + H+ (R04199, EC 1.17.1.8). Catalysed by 4-hydroxy-tetrahydrodipicolinate reductase: CCNA_03664.

Other genes on the map
* CCNA_00253: aspartate-semialdehyde dehydrogenase [K00133; EC 1.2.1.11]
* CCNA_03599: aspartate-semialdehyde dehydrogenase [K00133; EC 1.2.1.11]
